A KEGG organism pathway
Organism: Sphingomonas bisphenolicum (Prokaryotes > Bacteria > Alphaproteobacteria > Sphingomonas)
Derived from the reference map by orthology, which does not show that the pathway is active here.

[Genes]
SBA_ch1_34840: 8-amino-7-oxononanoate synthase [K00654; EC 2.3.1.50]
hutH (SBA_ch2_1660): histidine ammonia-lyase [K01745; EC 4.3.1.3]

This pathway is Cornified envelope formation - Sphingomonas bisphenolicum.
KEGG pathway sbin04382
Class: Organismal Systems > Development and regeneration
